Histidine biosynthesis in Entomomonas asaccharolytica F2A

Genome GCF_016653615.1 (Gammaproteobacteria); 10 of 11 orthologous groups present.

- PrsA, Phosphoribosylpyrophosphate synthetase (COG0462; EC 2.7.6.1): JHT90_RS01015 (WP_201093031.1, 314 aa)
- HisG, ATP phosphoribosyltransferase (COG0040; EC 2.4.2.17): JHT90_RS04700 (WP_201094724.1, 211 aa)
- HisI2, Phosphoribosyl-ATP pyrophosphohydrolase (COG0140; EC 3.6.1.31): JHT90_RS12720 (WP_201091596.1, 110 aa)
- HisI1, Phosphoribosyl-AMP cyclohydrolase (COG0139; EC 3.5.4.19): JHT90_RS12715 (WP_201091595.1, 130 aa)
- HisA, Phosphoribosylformimino-5-aminoimidazole carboxamide ribonucleotide (ProFAR) isomerase (COG0106; EC 5.3.1.16): JHT90_RS00225 (WP_201092627.1, 247 aa)
- HisF, Imidazole glycerol-phosphate, synthase subunit (COG0107; EC 4.3.2.10): JHT90_RS00220 (WP_201092624.1, 256 aa)
- HisH, Imidazole glycerol-phosphate synthase, glutamine amidotransferase subunit (COG0118; EC 4.3.2.10): JHT90_RS00230 (WP_201092629.1, 213 aa)
- HisB2, Imidazole glycerol-phosphate dehydratase (COG0131; EC 4.2.1.19): JHT90_RS00235 (WP_201092631.1, 197 aa)
- HisB1/GmhB, Histidinol phosphatase, HAD superfamily (COG0241; EC 3.1.3.15): JHT90_RS13150 (WP_201091780.1, 176 aa)
- HisD, Histidinol dehydrogenase (COG0141; EC 1.1.1.23): JHT90_RS04705 (WP_201094726.1, 434 aa)
Not found in this genome: HIS2 (COG1387)
